Organism: Myceligenerans xiligouense. Proteins placed by automatic annotation (unreviewed entries).

Sub-pathway: UDP-alpha-D-glucuronate from UDP-alpha-D-glucose
Step 1 of 1: UDP-glucose 6-dehydrogenase (EC 1.1.1.22). Genes: EDD34_3135 (A0A3N4YPD4)
  UDP-alpha-D-glucose + 2 NAD(+) + H2O = UDP-alpha-D-glucuronate + 2 NADH + 3 H(+) [RHEA:23596]

Pathway: UDP-alpha-D-glucuronate biosynthesis (nucleotide-sugar biosynthesis) in Myceligenerans xiligouense.
